Pathway: Glycine, serine and threonine metabolism - Paenibacillus cellulosilyticus
KEGG pathway pcel00260
Organism: Paenibacillus cellulosilyticus (Prokaryotes > Bacteria > Bacilli > Paenibacillus)
Projected from a reference pathway through KEGG orthologs, so not all of it need apply to this organism.
Class: Metabolism > Amino acid metabolism

Threonine biosynthesis, aspartate => homoserine => threonine (module M00018, complete in this genome):
Step 1: L-Aspartate => 4-Phospho-L-aspartate. ATP + L-Aspartate <=> ADP + 4-Phospho-L-aspartate (R00480, EC 2.7.2.4). Catalysed by aspartate kinase: HUB94_16035, dapG (HUB94_18475), HUB94_13435.
Step 2: 4-Phospho-L-aspartate => L-Aspartate 4-semialdehyde. L-Aspartate 4-semialdehyde + Orthophosphate + NADP+ <=> 4-Phospho-L-aspartate + NADPH + H+ (R02291, EC 1.2.1.11). Catalysed by aspartate-semialdehyde dehydrogenase: asd (HUB94_16885).
Step 3: L-Aspartate 4-semialdehyde <=> L-Homoserine. L-Homoserine + NAD+ <=> L-Aspartate 4-semialdehyde + NADH + H+ (R01773, EC 1.1.1.3). Catalysed by homoserine dehydrogenase: HUB94_19380. Alternatively: L-Homoserine + NADP+ <=> L-Aspartate 4-semialdehyde + NADPH + H+ (R01775, EC 1.1.1.3). Catalysed by homoserine dehydrogenase: HUB94_19380.
Step 4: L-Homoserine => O-Phospho-L-homoserine. ATP + L-Homoserine <=> ADP + O-Phospho-L-homoserine (R01771, EC 2.7.1.39). Catalysed by homoserine kinase: HUB94_19375; homoserine kinase type II: HUB94_14985, HUB94_20975.
Step 5: O-Phospho-L-homoserine => L-Threonine. O-Phospho-L-homoserine + H2O <=> L-Threonine + Orthophosphate (R01466, EC 4.2.3.1). Catalysed by threonine synthase: HUB94_24605.

Ectoine biosynthesis, aspartate => ectoine (module M00033, complete in this genome):
Step 1: L-Aspartate => 4-Phospho-L-aspartate. Reaction R00480 (HUB94_16035, dapG, HUB94_13435), as in step 1 of module M00018.
Step 2: 4-Phospho-L-aspartate => L-Aspartate 4-semialdehyde. Reaction R02291 (asd), as in step 2 of module M00018.
Step 3: L-Aspartate 4-semialdehyde => L-2,4-Diaminobutanoate. L-Glutamate + L-Aspartate 4-semialdehyde <=> 2-Oxoglutarate + L-2,4-Diaminobutanoate (R06977, EC 2.6.1.76). Catalysed by diaminobutyrate-2-oxoglutarate transaminase: ectB (HUB94_15220), ectB (HUB94_17800).
Step 4: L-2,4-Diaminobutanoate => N(gamma)-Acetyldiaminobutyrate. L-2,4-Diaminobutanoate + Acetyl-CoA <=> N(gamma)-Acetyldiaminobutyrate + CoA (R06978, EC 2.3.1.178). Catalysed by L-2,4-diaminobutyric acid acetyltransferase: ectA (HUB94_15225).
Step 5: N(gamma)-Acetyldiaminobutyrate => Ectoine. N(gamma)-Acetyldiaminobutyrate <=> H2O + Ectoine (R06979, EC 4.2.1.108). Catalysed by L-ectoine synthase: HUB94_15230.

Serine biosynthesis, glycerate-3P => serine (module M00020, complete in this genome):
Step 1: 3-Phospho-D-glycerate <=> 3-Phosphonooxypyruvate. 3-Phospho-D-glycerate + NAD+ <=> 3-Phosphonooxypyruvate + NADH + H+ (R01513, EC 1.1.1.95). Catalysed by D-3-phosphoglycerate dehydrogenase / 2-oxoglutarate reductase: HUB94_26905, HUB94_13865.
Step 2: 3-Phosphonooxypyruvate <=> O-Phospho-L-serine. O-Phospho-L-serine + 2-Oxoglutarate <=> 3-Phosphonooxypyruvate + L-Glutamate (R04173, EC 2.6.1.52). Catalysed by phosphoserine aminotransferase: serC (HUB94_21140), serC (HUB94_09750).
Step 3: O-Phospho-L-serine => L-Serine. O-Phospho-L-serine + H2O <=> L-Serine + Orthophosphate (R00582, EC 3.1.3.3). Catalysed by phosphoserine phosphatase: HUB94_14720.

Glycine cleavage system (module M00621, complete in this genome):
Step 1: Glycine + Lipoylprotein <=> [Protein]-S8-aminomethyldihydrolipoyllysine + CO2 (R03425, EC 1.4.4.2). Catalysed by glycine cleavage system P protein (glycine dehydrogenase) subunit 1: gcvPA (HUB94_05120); glycine cleavage system P protein (glycine dehydrogenase) subunit 2: gcvPB (HUB94_05115).
Step 2: [Protein]-S8-aminomethyldihydrolipoyllysine + Tetrahydrofolate <=> Dihydrolipoylprotein + 5,10-Methylenetetrahydrofolate + Ammonia (R04125, EC 2.1.2.10). Catalysed by glycine cleavage system T protein (aminomethyltransferase): gcvT (HUB94_05125).
Step 3: Dihydrolipoylprotein => Lipoylprotein. Dihydrolipoylprotein + NAD+ <=> Lipoylprotein + NADH + H+ (R03815, EC 1.8.1.4). Catalysed by dihydrolipoyl dehydrogenase: lpdA (HUB94_14905), lpdA (HUB94_13605).
Step 4: From the substrate of step 2: Glycine + Tetrahydrofolate => Ammonia + 5,10-Methylenetetrahydrofolate. Glycine + Tetrahydrofolate + NAD+ <=> 5,10-Methylenetetrahydrofolate + Ammonia + CO2 + NADH + H+ (R01221, EC 1.4.1.27). Catalysed by glycine cleavage system P protein (glycine dehydrogenase) subunit 1: gcvPA; glycine cleavage system P protein (glycine dehydrogenase) subunit 2: gcvPB; dihydrolipoyl dehydrogenase: lpdA; glycine cleavage system T protein (aminomethyltransferase): gcvT; glycine cleavage system H protein: gcvH (HUB94_05130).

Further reactions:
* Glycine <=> L-Serine. 5,10-Methylenetetrahydrofolate + Glycine + H2O <=> Tetrahydrofolate + L-Serine (R00945, EC 2.1.2.1). Catalysed by glycine hydroxymethyltransferase: HUB94_27395.
* L-Serine => Pyruvate. L-Serine <=> Pyruvate + Ammonia (R00220, EC 4.3.1.19). Catalysed by threonine dehydratase: ilvA (HUB94_05500).
* Aminoacetone => Methylglyoxal. Aminoacetone + H2O + Oxygen <=> Methylglyoxal + Ammonia + Hydrogen peroxide (R02529, EC 1.4.3.21). Catalysed by primary-amine oxidase: HUB94_23410.
* L-Threonine => 2-Oxobutanoate. L-Threonine <=> 2-Oxobutanoate + Ammonia (R00996, EC 4.3.1.19). Catalysed by threonine dehydratase: ilvA.
* L-Serine => Phosphatidylserine. CDP-diacylglycerol + L-Serine <=> CMP + Phosphatidylserine (R01800, EC 2.7.8.8). Catalysed by CDP-diacylglycerol---serine O-phosphatidyltransferase: pssA (HUB94_26560), HUB94_12375.
* L-Serine => L-Tryptophan. L-Serine + Indoleglycerol phosphate <=> L-Tryptophan + D-Glyceraldehyde 3-phosphate + H2O (R02722, EC 4.2.1.20). Catalysed by tryptophan synthase alpha chain: HUB94_14085; tryptophan synthase beta chain: trpB (HUB94_10875), trpB (HUB94_14080).
* D-Glycerate <=> Hydroxypyruvate. D-Glycerate + NAD+ <=> Hydroxypyruvate + NADH + H+ (R01388, EC 1.1.1.29). Catalysed by glycerate dehydrogenase: HUB94_19430.
* D-Glycerate => 2-Phospho-D-glycerate. D-Glycerate + ATP <=> 2-Phospho-D-glycerate + ADP (R08572, EC 2.7.1.165). Catalysed by glycerate 2-kinase: HUB94_03400.
* 2-Phospho-D-glycerate <=> 3-Phospho-D-glycerate (R01518, EC 5.4.2.11, 5.4.2.12). Catalysed by 2,3-bisphosphoglycerate-dependent phosphoglycerate mutase: HUB94_04745, gpmA (HUB94_10255), HUB94_11580; 2,3-bisphosphoglycerate-independent phosphoglycerate mutase: HUB94_03745; 2,3-bisphosphoglycerate-dependent phosphoglycerate mutase: HUB94_21625.

Modules complete in this genome:
* Serine biosynthesis, glycerate-3P => serine (M00020)
* Ectoine biosynthesis, aspartate => ectoine (M00033)
* Threonine biosynthesis, aspartate => homoserine => threonine (M00018)
* Glycine cleavage system (M00621)
